Organism: Thellungiella parvula
Source: PlantRegMap
Method: promoter scan with the factor's binding motif, no further support

Genes with the motif in their promoter (502):
Tp6g28710, Tp1g11920, Tp1g23720, Tp4g14180, Tp5g35810, Tp5g09070, Tp1g10250, Tp3g11440, Tp5g28930, Tp1g41500, Tp6g05520, Tp2g17050, Tp2g10470, Tp6g40810, Tp3g09510, Tp1g00360, Tp6g33590, Tp1g20360, Tp3g11680, Tp7g22060, Tp7g37410, Tp3g32410, Tp7g10330, Tp4g23000, Tp5g04000,
Tp3g30410, Tp5g07800, Tp2g26330, Tp3g00130, Tp6g40390, Tp7g13400, Tp2g17380, Tp7g21760, Tp5g06440, Tp7g06870, Tp1g15400, Tp3g12380, Tp1g23430, Tp6g28120, Tp2g23710, Tp2g05870, Tp4g20060, Tp1g19420, Tp1g34440, Tp6g01500, Tp6g17120, Tp2g01430, Tp7g05910, Tp1g12980, Tp1g06980,
Tp6g22000, Tp5g03020, Tp1g41150, Tp1g22510, Tp7g10880, Tp5g15120, Tp4g20360, Tp5g26530, Tp3g10950, Tp4g14550, Tp3g26130, Tp6g21520, Tp6g30990, Tp7g35280, Tp2g10180, Tp3g31510, Tp1g23400, Tp2g27050, Tp7g16770, Tp6g15100, Tp6g04980, Tp7g04360, Tp1g34820, Tp6g13590, Tp6g16130,
Tp3g28600, Tp2g17560, Tp6g13170, Tp7g16700, Tp3g12060, Tp7g17250, Tp5g26750, Tp2g21940, Tp2g26690, Tp6g18450, Tp5g18250, Tp5g13050, Tp6g41160, Tp4g11280, Tp6g15530, Tp4g06310, Tp1g09070, Tp7g11130, Tp6g39630, Tp6g00710, Tp7g31240, Tp5g04430, Tp5g00270, Tp6g25660, Tp1g03740,
Tp7g35800, Tp1g16290, Tp6g38260, Tp2g09970, Tp5g32920, Tp6g36330, Tp2g18710, Tp6g15350, Tp7g13870, Tp5g24770, Tp1g06340, Tp2g16810, Tp7g28010, Tp7g24950, Tp3g08360, Tp7g16490, Tp3g08610, Tp1g11130, Tp5g07940, Tp5g19670, Tp2g12060, Tp7g23640, Tp2g18790, Tp7g27260, Tp2g13610,
Tp1g18700, Tp5g35230, Tp2g11980, Tp1g39810, Tp6g01270, Tp7g30420, Tp7g17950, Tp3g33700, Tp3g33680, Tp2g25280, Tp3g13310, Tp6g14230, Tp6g14530, Tp5g35610, Tp3g33710, Tp1g16640, Tp2g18610, Tp7g16360, Tp3g16690, Tp6g00150, Tp7g27700, Tp4g11390, Tp3g02440, Tp6g40540, Tp2g10290,
Tp1g06760, Tp1g18610, Tp3g09380, Tp4g22070, Tp4g22380, Tp6g20910, Tp6g26020, Tp1g15800, Tp6g25590, Tp5g12190, Tp4g15270, Tp4g29660, Tp1g11430, Tp5g34240, Tp4g18490, Tp1g37160, Tp1g32720, Tp3g03490, Tp4g02390, Tp5g33010, Tp1g09520, Tp2g25390, Tp6g33580, Tp6g18130, Tp4g00140,
Tp3g00560, Tp2g20320, Tp3g24630, Tp4g01950, Tp2g21840, Tp6g24570, Tp7g29210, Tp7g01990, Tp5g32580, Tp1g23690, Tp1g25710, Tp5g29860, Tp3g33890, Tp1g35500, Tp3g32390, Tp1g16190, Tp6g30380, Tp5g11130, Tp2g25580, Tp6g38310, Tp2g09370, Tp5g14040, Tp7g35120, Tp3g00440, Tp4g03100,
Tp6g30300, Tp1g08660, Tp4g18600, Tp4g19170, Tp2g20970, Tp2g05360, Tp4g14890, Tp1g32760, Tp5g14980, Tp6g13310, Tp4g01850, Tp5g22970, Tp4g28010, Tp3g33570, Tp7g21100, Tp1g37060, Tp2g21870, Tp3g28110, Tp1g09240, Tp1g11110, Tp4g28230, Tp6g37160, Tp3g29330, Tp6g15590, Tp1g16060,
Tp7g23570, Tp1g18220, Tp7g05720, Tp6g08640, Tp3g26900, Tp7g24870, Tp3g16150, Tp7g35320, Tp2g28770, Tp7g30200, Tp7g15360, Tp6g38800, Tp2g24350, Tp4g02190, Tp7g30130, Tp7g24970, Tp7g28690, Tp6g30850, Tp6g25300, Tp2g23770, Tp7g30000, Tp4g29840, Tp1g19010, Tp5g23560, Tp6g10230,
Tp3g23560, Tp6g35780, Tp6g34630, Tp4g15910, Tp3g34170, Tp3g08230, Tp3g31460, Tp2g03610, Tp6g30160, Tp5g29410, Tp6g05090, Tp7g35090, Tp4g13700, Tp6g27300, Tp2g26090, Tp1g31440, Tp1g10280, Tp1g08000, Tp6g04440, Tp6g35330, Tp6g19990, Tp1g40190, Tp4g11000, Tp1g29280, Tp7g24270,
Tp1g01440, Tp5g00680, Tp2g17410, Tp1g38210, Tp5g00650, Tp1g35860, Tp7g08270, Tp2g05690, Tp5g14500, Tp2g24710, Tp2g03940, Tp7g12110, Tp3g31480, Tp1g27810, Tp5g16890, Tp3g10100, Tp1g39320, Tp4g18940, Tp3g24610, Tp6g30150, Tp4g03060, Tp5g02480, Tp1g15760, Tp3g09500, Tp6g12210,
Tp1g14600, Tp1g28140, Tp3g27730, Tp1g21370, Tp1g05720, Tp7g25850, Tp4g21080, Tp3g30600, Tp5g07760, Tp5g04270, Tp6g25390, Tp5g25670, Tp5g11370, Tp7g26420, Tp2g25830, Tp5g04260, Tp1g16870, Tp4g14000, Tp4g29020, Tp3g00260, Tp6g30310, Tp1g06550, Tp5g13870, Tp3g15940, Tp3g33990,
Tp6g05700, Tp6g28650, Tp6g33660, Tp6g38190, Tp1g06520, Tp1g06890, Tp1g19920, Tp4g04970, Tp6g08590, Tp4g11290, Tp7g37520, Tp4g25360, Tp1g08650, Tp1g35490, Tp3g33690, Tp3g00270, Tp7g13690, Tp4g26280, Tp2g16220, Tp3g33200, Tp3g32040, Tp5g03610, Tp6g33680, Tp2g09280, Tp1g40590,
Tp5g29250, Tp6g34500, Tp6g03130, Tp4g05830, Tp4g25990, Tp3g01810, Tp6g05660, Tp1g41610, Tp6g24040, Tp5g11360, Tp5g05300, Tp5g33380, Tp6g23010, Tp5g26870, Tp5g05310, Tp7g28740, Tp7g26140, Tp4g14020, Tp7g22290, Tp6g32600, Tp3g04790, Tp6g11240, Tp7g13140, Tp2g25220, Tp1g17360,
Tp1g04630, Tp1g06380, Tp2g04710, Tp4g10000, Tp5g15650, Tp6g35640, Tp1g14740, Tp7g12120, Tp4g23490, Tp6g25490, Tp1g24260, Tp6g19390, Tp1g22670, Tp3g16920, Tp7g31010, Tp2g09260, Tp5g22590, Tp6g30030, Tp1g30590, Tp2g27310, Tp4g00120, Tp2g09980, Tp3g14830, Tp7g14860, Tp1g15200,
Tp4g15900, Tp4g10510, Tp6g02080, Tp2g24160, Tp4g28340, Tp1g21380, Tp3g01940, Tp6g33560, Tp1g22950, Tp6g13340, Tp1g13630, Tp6g41010, Tp3g16320, Tp6g15220, Tp6g36280, Tp3g22120, Tp1g28500, Tp1g13990, Tp7g19640, Tp3g19990, Tp1g36220, Tp7g02570, Tp3g01760, Tp1g14210, Tp7g28210,
Tp5g35410, Tp1g28610, Tp6g26960, Tp1g05530, Tp1g41190, Tp1g01130, Tp1g36750, Tp6g09760, Tp4g14640, Tp4g16980, Tp6g14630, Tp3g19540, Tp1g15060, Tp6g27080, Tp6g18920, Tp6g26550, Tp5g26240, Tp5g02780, Tp2g29440, Tp5g25530, Tp2g01150, Tp5g01490, Tp1g02270, Tp3g01740, Tp1g40320,
Tp7g32990, Tp7g29320, Tp6g40770, Tp3g13710, Tp7g19630, Tp4g18970, Tp1g26000, Tp3g17870, Tp6g30420, Tp4g13340, Tp3g22950, Tp3g17070, Tp4g02380, Tp6g11850, Tp7g29500, Tp7g01060, Tp3g33820, Tp1g05490, Tp6g02090, Tp4g12020, Tp3g11360, Tp7g36360, Tp6g35540, Tp2g11680, Tp4g25780,
Tp4g12640, Tp5g02890, Tp5g00140, Tp4g22030, Tp7g24960, Tp4g15220, Tp7g34740, Tp7g29810, Tp1g36880, Tp4g26850, Tp1g12870, Tp7g31950, Tp7g05370, Tp4g25880, Tp6g07430, Tp3g33980, Tp1g23060, Tp4g24590, Tp3g21530, Tp5g32260, Tp7g25430, Tp2g02960, Tp6g25520, Tp2g01380, Tp6g38420,
Tp6g07410, Tp4g26070

Regulon: Tp5g30620 targets
